UMP biosynthesis via de novo pathway in Phaeobacter porticola

Class: Pyrimidine metabolism. Proteins placed by automatic annotation (unreviewed entries).

Sub-pathway: (S)-dihydroorotate from bicarbonate
Step 1 of 3: carbamoyl-phosphate synthase (glutamine-hydrolyzing) (EC 6.3.5.5); glutaminase (EC 3.5.1.2). Genes: carA (PhaeoP97_02685, A0A1L3I7T9)
  hydrogencarbonate + L-glutamine + 2 ATP + H2O = carbamoyl phosphate + L-glutamate + 2 ADP + phosphate + 2 H(+) [RHEA:18633]
  L-glutamine + H2O = L-glutamate + NH4(+) [RHEA:15889]
Step 1 of 3: carbamoyl-phosphate synthase (glutamine-hydrolyzing) (EC 6.3.5.5); carbamoyl-phosphate synthase (ammonia) (EC 6.3.4.16). Genes: carB (PhaeoP97_02327, A0A1L3I6Q7)
  hydrogencarbonate + L-glutamine + 2 ATP + H2O = carbamoyl phosphate + L-glutamate + 2 ADP + phosphate + 2 H(+) [RHEA:18633]
  hydrogencarbonate + NH4(+) + 2 ATP = carbamoyl phosphate + 2 ADP + phosphate + 2 H(+) [RHEA:18029]
Step 2 of 3: aspartate carbamoyltransferase (EC 2.1.3.2). Genes: pyrB (PhaeoP97_03054, A0A1L3I8B5)
  carbamoyl phosphate + L-aspartate = N-carbamoyl-L-aspartate + phosphate + H(+) [RHEA:20013]
Step 3 of 3: dihydroorotase (EC 3.5.2.3). Genes: pyrC2 (PhaeoP97_01065, A0A1L3I363)
  (S)-dihydroorotate + H2O = N-carbamoyl-L-aspartate + H(+) [RHEA:24296]

Sub-pathway: orotate from (S)-dihydroorotate (quinone route)
Step 1 of 1: dihydroorotate dehydrogenase (quinone) (EC 1.3.5.2). Genes: pyrD (PhaeoP97_01211, A0A1L3I3G6)
  (S)-dihydroorotate + a quinone = orotate + a quinol [RHEA:30187]

Sub-pathway: UMP from orotate
Step 1 of 2: orotate phosphoribosyltransferase (EC 2.4.2.10). Genes: pyrE (PhaeoP97_01064, A0A1L3I306)
  orotidine 5'-phosphate + diphosphate = orotate + 5-phospho-alpha-D-ribose 1-diphosphate [RHEA:10380]

Not placed at a step:
Other members. Genes: pyrF (PhaeoP97_03153, A0A1L3I8N8)
